Arginine and proline metabolism in unclassified Clostridiales 6 (metagenomic species pangenome msp_0425)
Subsystem of Gut microbiome atlas model msp_0425, a genome-scale metabolic model of unclassified Clostridiales 6 (metagenomic species pangenome msp_0425). It holds 21 reactions.
The model file names no subsystems; reactions are grouped by the subsystem or pathway that their identifiers have in BiGG, VMH, KEGG or MetaCyc, so a group may be only a fragment of its pathway.

reaction | equation | compartment | EC | gene rule | PMID
rxn00853: N-Carbamoylputrescine amidohydrolase | H2O + 2 H+ + N-Carbamoylputrescine → CO2 + NH3 + Putrescine | cytosol | 3.5.1.53 | - | -
rxn00856: putrescine:2-oxoglutarate aminotransferase | 2-Oxoglutarate + Putrescine ⇌ L-Glutamate + 4-Aminobutanal | cytosol | 2.6.1.29, 2.6.1.82 | - | -
rxn00179: ATP:L-glutamate 5-phosphotransferase | ATP + L-Glutamate + H+ ⇌ ADP + L-Glutamyl 5-phosphate | cytosol | 2.7.2.11 | - | -
rxn00192: Acetyl-CoA:L-glutamate N-acetyltransferase | Acetyl-CoA + L-Glutamate → CoA + H+ + N-Acetyl-L-glutamate | cytosol | 2.3.1.1 | - | -
rxn01636: N2-Acetyl-L-ornithine:L-glutamate N-acetyltransferase | L-Glutamate + N-Acetylornithine ⇌ Ornithine + N-Acetyl-L-glutamate | cytosol | 2.3.1.35 | - | -
rxn00470: L-Ornithine carboxy-lyase | Ornithine + H+ → CO2 + Putrescine | cytosol | 4.1.1.17 | - | -
rxn01019: Carbamoyl-phosphate:L-ornithine carbamoyltransferase | Ornithine + Carbamoylphosphate → Phosphate + 2 H+ + Citrulline | cytosol | 2.1.3.3 | - | -
rxn14058: L-Arginine,NADPH:oxygen oxidoreductase (nitric-oxide-forming) | 3 NADPH + 4 O2 + 2 L-Arginine + 3 H+ ⇌ 4 H2O + 3 NADP + 2 Citrulline + 2 NO | cytosol | 1.14.13.39 | - | -
rxn01917: ATP:N-acetyl-L-glutamate 5-phosphotransferase | ATP + H+ + N-Acetyl-L-glutamate ⇌ ADP + n-acetylglutamyl-phosphate | cytosol | 2.7.2.8 | - | -
rxn02465: N-Acetyl-L-glutamate-5-semialdehyde:NADP+ 5-oxidoreductase | NADP + Phosphate + 2-Acetamido-5-oxopentanoate ⇌ NADPH + n-acetylglutamyl-phosphate | cytosol | 1.2.1.38 | - | -
rxn01637: N2-Acetyl-L-ornithine:2-oxoglutarate aminotransferase | 2-Oxoglutarate + N-Acetylornithine ⇌ L-Glutamate + 2-Acetamido-5-oxopentanoate | cytosol | 2.6.1.11 | - | -
rxn01459: 4-Aminobutyraldehyde:NAD+ oxidoreductase | H2O + NADP + 4-Aminobutanal → NADPH + 2 H+ + GABA | cytosol | 1.2.1.3 | - | -
rxn01463: L-Histidine:4-aminobutanoate ligase (AMP-forming) | ATP + L-Histidine + GABA → PPi + AMP + Homocarnosine | cytosol | 6.3.2.11 | - | -
rxn01851: 4-aminobutanal:NAD+ 1-oxidoreductase | H2O + NAD + 4-Aminobutanal → NADH + 2 H+ + GABA | cytosol | 1.2.1.19, 1.2.1.3 | - | -
rxn00929: L-Proline:NAD+ 5-oxidoreductase | NAD + L-Proline ⇌ NADH + H+ + 1-Pyrroline-5-carboxylate | cytosol | 1.5.1.2 | - | -
rxn00931: L-Proline:NADP+ 5-oxidoreductase | NADP + L-Proline ⇌ NADPH + H+ + 1-Pyrroline-5-carboxylate | cytosol | 1.5.1.2 | - | -
rxn02275: 4-Guanidinobutanamide amidohydrolase | H2O + 4-Guanidinobutanamide → NH3 + 4-Guanidinobutanoate | cytosol | 3.5.1.4 | - | -
rxn02356: trans-4-Hydroxy-L-proline:NAD+ 5-oxidoreductase | NAD + trans-4-Hydroxy-L-proline ⇌ NADH + H+ + 3-Hydroxy-L-1-pyrroline-5-carboxylate | cytosol | 1.5.1.2, 1.5.1.12 | - | -
rxn02358: trans-4-Hydroxy-L-proline:NADP+ 5-oxidoreductase | NADP + trans-4-Hydroxy-L-proline ⇌ NADPH + H+ + 3-Hydroxy-L-1-pyrroline-5-carboxylate | cytosol | 1.5.1.2, 1.5.1.12 | - | -
rxn02826: N-Acetylputrescine:oxygen | H2O + O2 + N-Acetylputrescine → NH3 + H2O2 + N4-Acetylaminobutanal | cytosol | 1.4.3.4 | - | -
rxn03423: N4-Acetylaminobutanal:NAD+ oxidoreductase | H2O + NAD + N4-Acetylaminobutanal → NADH + 2 H+ + 4-Acetamidobutanoate | cytosol | 1.2.1.3 | - | -